Fam171b
Organism: Rattus norvegicus (translated from human by orthology)
Evidence: text mining, prediction, high-throughput screens or automatic expansion of pathway diagrams; not curated as such by hand
Identifier: D3ZTG3

Text-mined or predicted regulation:
1. Transcription factors without a cited paper, each regulates transcription of Fam171b: A0A8I5ZMQ8, Foxa1, Gata2, Gata3, Prdm14, Tfap2c [PAZAR, DoRothEA confidence D]